Lipopolysaccharide Biosynthesis / Recycling in Legionella nautarum ATCC 49506
Subsystem of EMBL GEMs Legionella nautarum ATCC 49506, a genome-scale metabolic model of Legionella nautarum ATCC 49506. It holds 15 reactions and 15 genes.
The model file names no subsystems; reactions are grouped by the subsystem or pathway that their identifiers have in BiGG, VMH, KEGG or MetaCyc, so a group may be only a fragment of its pathway.

1. 3-deoxy -D-manno-octulosonic -acid 8-phosphate synthase (KDOPS), EC 2.5.1.55
   D-Arabinose 5-phosphate + H2O + Phosphoenolpyruvate -> 3-Deoxy-D-manno-octulosonate 8-phosphate + Phosphate  (cytosol)
   Genes: WP_058504099.1

2. 3-deoxy-manno-octulosonate-8-phosphatase (KDOPP), EC 3.1.3.45
   H2O + 3-Deoxy-D-manno-octulosonate 8-phosphate -> 3-Deoxy-D-manno-2-octulosonate + Phosphate  (cytosol)
   Genes: WP_058503125.1

3. 3-deoxy-manno-octulosonate cytidylyltransferase (KDOCT2), EC 2.7.7.38
   CTP + 3-Deoxy-D-manno-2-octulosonate -> CMP-3-deoxy-D-manno-octulosonate + Diphosphate  (cytosol)
   Genes: WP_058505507.1

4. 3-deoxy-D-manno-octulosonic acid transferase (MOAT), EC 2.4.99.12
   CMP-3-deoxy-D-manno-octulosonate + 2,3,2'3'-Tetrakis(beta-hydroxymyristoyl)-D-glucosaminyl-1,6-beta-D-glucosamine 1,4'-bisphosphate -> CMP + H+ + KDO-lipid IV(A)  (cytosol)
   Genes: WP_058505437.1

5. 3-deoxy-D-manno-octulosonic acid transferase (MOAT2), EC 2.4.99.13
   CMP-3-deoxy-D-manno-octulosonate + KDO-lipid IV(A) -> CMP + H+ + KDO(2)-lipid IV(A)  (cytosol)
   Genes: WP_058505437.1

6. Endotoxin Synthesis (lauroyl transferase) (EDTXS1), EC 2.3.1.241
   Dodecanoyl-ACP (n-C12:0ACP) + KDO(2)-lipid IV(A) -> Acyl carrier protein + KDO(2)-lipid IV(A) with laurate  (cytosol)
   Genes: WP_058505296.1

7. UDP-N-acetylglucosamine acyltransferase (UAGAAT), EC 2.3.1.129
   (R)-3-Hydroxytetradecanoyl-[acyl-carrier protein] + UDP-N-acetyl-D-glucosamine <-> Acyl carrier protein + UDP-3-O-(3-hydroxytetradecanoyl)-N-acetylglucosamine  (cytosol)
   Genes: WP_058503448.1 or (WP_058503448.1 and WP_058504281.1)

8. UDP-3-O-acetylglucosamine deacetylase (UHGADA), EC 3.5.1.108
   H2O + UDP-3-O-(3-hydroxytetradecanoyl)-N-acetylglucosamine -> Acetate + UDP-3-O-(3-hydroxytetradecanoyl)-D-glucosamine  (cytosol)
   Genes: WP_058505804.1

9. UDP-3-O-(3-hydroxymyristoyl)glucosamine acyltransferase (U23GAAT), EC 2.3.1.191
   (R)-3-Hydroxytetradecanoyl-[acyl-carrier protein] + UDP-3-O-(3-hydroxytetradecanoyl)-D-glucosamine -> Acyl carrier protein + H+ + UDP-2,3-bis(3-hydroxytetradecanoyl)glucosamine  (cytosol)
   Genes: WP_058503450.1 or WP_058505113.1

10. Lipid A disaccaride synthase (LPADSS), EC 2.4.1.182
   2,3-Bis(3-hydroxytetradecanoyl)-beta-D-glucosaminyl 1-phosphate + UDP-2,3-bis(3-hydroxytetradecanoyl)glucosamine -> H+ + Lipid A Disaccharide + UDP  (cytosol)
   Genes: WP_058504258.1

11. Tetraacyldisaccharide 4'kinase (TDSK), EC 2.7.1.130
   ATP + Lipid A Disaccharide -> ADP + H+ + 2,3,2'3'-Tetrakis(beta-hydroxymyristoyl)-D-glucosaminyl-1,6-beta-D-glucosamine 1,4'-bisphosphate  (cytosol)
   Genes: WP_058503556.1

12. UDP-sugar hydrolase (USHD), EC 3.6.1.54
   H2O + UDP-2,3-bis(3-hydroxytetradecanoyl)glucosamine -> 2 H+ + 2,3-Bis(3-hydroxytetradecanoyl)-beta-D-glucosaminyl 1-phosphate + UMP  (cytosol)
   Genes: WP_058504647.1

13. Endotoxin Synthesis (myristoyl transferase) (EDTXS2), EC 2.3.1.243
   KDO(2)-lipid IV(A) with laurate + Myristoyl-ACP (n-C14:0ACP) -> Acyl carrier protein + KDO(2)-lipid (A)  (cytosol)

14. Lipid A transport via ABC system (periplasm) (LIPAabcpp)
   ATP [cytosol] + H2O [cytosol] + KDO(2)-lipid (A) [cytosol] -> ADP [cytosol] + H+ [cytosol] + Phosphate [cytosol] + KDO(2)-lipid (A) [periplasm]
   Genes: WP_058503555.1 or WP_058504684.1

15. Lipid A transport via vector (periplasm to extracellular) (LIPAtex)
   KDO(2)-lipid (A) [periplasm] -> KDO(2)-lipid (A) [extracellular space]

Genes: WP_058505296.1, WP_058505507.1, WP_058503125.1, WP_058504099.1, WP_058503555.1, WP_058504684.1, WP_058504258.1, WP_058505437.1, WP_058503556.1, WP_058503450.1, WP_058505113.1, WP_058503448.1, WP_058504281.1, WP_058505804.1, WP_058504647.1